beta-Alanine metabolism - Ensifer sp. PDNC004
KEGG pathway enp00410
Organism: Ensifer sp. PDNC004 (Prokaryotes > Bacteria > Alphaproteobacteria > Ensifer)
Genes are placed on KEGG's reference pathway by orthology. The organism may not use every step.
Class: Metabolism > Metabolism of other amino acids

## Pyrimidine degradation, uracil => beta-alanine, thymine => 3-aminoisobutanoate (module M00046, complete in this genome)
(1) Uracil <=> 5,6-Dihydrouracil. 5,6-Dihydrouracil + NAD+ <=> Uracil + NADH + H+ (R00977, EC 1.3.1.1). Catalysed by dihydropyrimidine dehydrogenase (NAD+) subunit PreT: JVX98_26755; dihydropyrimidine dehydrogenase (NAD+) subunit PreA: preA (JVX98_26750).
(2) 5,6-Dihydrouracil <=> 3-Ureidopropionate. 5,6-Dihydrouracil + H2O <=> 3-Ureidopropionate (R02269, EC 3.5.2.2). Catalysed by dihydropyrimidinase: hydA (JVX98_26715).
(3) 3-Ureidopropionate <=> beta-Alanine. 3-Ureidopropionate + H2O <=> beta-Alanine + CO2 + Ammonia (R00905, EC 3.5.1.6). Catalysed by beta-ureidopropionase / N-carbamoyl-L-amino-acid hydrolase: JVX98_02530, JVX98_06195, JVX98_08335, JVX98_26720, JVX98_28775.
(4) New starting compound: Thymine => (R)-5,6-Dihydrothymine. (R)-5,6-Dihydrothymine + NAD+ <=> Thymine + NADH + H+ (R11026, EC 1.3.1.1). Catalysed by dihydropyrimidine dehydrogenase (NAD+) subunit PreT: JVX98_26755; dihydropyrimidine dehydrogenase (NAD+) subunit PreA: preA.
(5) (R)-5,6-Dihydrothymine => (R)-3-Ureidoisobutyrate. (R)-5,6-Dihydrothymine + H2O <=> (R)-3-Ureidoisobutyrate (R03055, EC 3.5.2.2). Catalysed by dihydropyrimidinase: hydA.
(6) (R)-3-Ureidoisobutyrate => (R)-3-Amino-2-methylpropanoate. (R)-3-Ureidoisobutyrate + H2O <=> (R)-3-Amino-2-methylpropanoate + CO2 + Ammonia (R04666, EC 3.5.1.6). Catalysed by beta-ureidopropionase / N-carbamoyl-L-amino-acid hydrolase: JVX98_02530, JVX98_06195, JVX98_08335, JVX98_26720, JVX98_28775.

## Further reactions
* Propenoyl-CoA <=> 3-Hydroxypropionyl-CoA. 3-Hydroxypropionyl-CoA <=> Propenoyl-CoA + H2O (R03045, EC 4.2.1.17). Catalysed by enoyl-CoA hydratase: JVX98_20575; 3-hydroxyacyl-CoA dehydrogenase / enoyl-CoA hydratase / 3-hydroxybutyryl-CoA epimerase: JVX98_19725.
* 3-Oxopropanoate => Acetyl-CoA. 3-Oxopropanoate + CoA + NAD+ <=> Acetyl-CoA + CO2 + NADH + H+ (R00705, EC 1.2.1.18, 1.2.1.27). Catalysed by malonate-semialdehyde dehydrogenase (acetylating) / methylmalonate-semialdehyde dehydrogenase: JVX98_18685.
* 3-Oxopropanoate => Acetyl-CoA. 3-Oxopropanoate + CoA + NADP+ <=> Acetyl-CoA + CO2 + NADPH + H+ (R00706, EC 1.2.1.18). Catalysed by malonate-semialdehyde dehydrogenase (acetylating) / methylmalonate-semialdehyde dehydrogenase: JVX98_18685.
* 3-Oxopropanoate <=> beta-Alanine. L-Alanine + 3-Oxopropanoate <=> Pyruvate + beta-Alanine (R00907, EC 2.6.1.18). Catalysed by beta-alanine--pyruvate transaminase: JVX98_22790, JVX98_27515.
* beta-Alanine <=> 3-Oxopropanoate. beta-Alanine + 2-Oxoglutarate <=> 3-Oxopropanoate + L-Glutamate (R00908, EC 2.6.1.19). Catalysed by 4-aminobutyrate aminotransferase: JVX98_01415.
* beta-Alanine => Pantothenate. ATP + (R)-Pantoate + beta-Alanine <=> AMP + Diphosphate + Pantothenate (R02473, EC 6.3.2.1). Catalysed by pantoate--beta-alanine ligase: JVX98_08845.
* L-Aspartate => beta-Alanine. L-Aspartate <=> beta-Alanine + CO2 (R00489, EC 4.1.1.11). Catalysed by aspartate 1-decarboxylase: JVX98_13850.
* 3-Aminopropanal => beta-Alanine. 3-Aminopropanal + NAD+ + H2O <=> beta-Alanine + NADH + H+ (R00904, EC 1.2.1.3). Catalysed by aldehyde dehydrogenase (NAD+): JVX98_01815, JVX98_04555, JVX98_05135, JVX98_06080, JVX98_26430.
* 4-Aminobutyraldehyde => 4-Aminobutanoate. 4-Aminobutyraldehyde + NAD+ + H2O <=> 4-Aminobutanoate + NADH + H+ (R02549, EC 1.2.1.19, 1.2.1.3). Catalysed by aldehyde dehydrogenase (NAD+): JVX98_01815, JVX98_04555, JVX98_05135, JVX98_06080, JVX98_26430; aminobutyraldehyde dehydrogenase: JVX98_08165.

## Other genes on the map
* JVX98_29225: aspartate aminotransferase family protein [K29020; EC 5.1.1.15]

## Modules complete in this genome
* Pyrimidine degradation, uracil => beta-alanine, thymine => 3-aminoisobutanoate (M00046)
